AGORA2 Clostridium beijerinckii G117: Transport, extracellular (part 1 of 2)
Organism: Clostridium beijerinckii G117
178 reactions and 300 genes.

1. S-Propane-1,2-diol facilitated transport
   (S)-propane-1,2-diol [extracellular space] ⇌ (S)-propane-1,2-diol [cytosol]

2. Isopropanol transport in via proton symport
   Isopropanol [extracellular space] + H+ [extracellular space] ⇌ Isopropanol [cytosol] + H+ [cytosol]

3. 5-Fluorouracil transport via Faciliated Diffusion
   5-Fluorouracil [extracellular space] ⇌ 5-Fluorouracil [cytosol]

4. Transport of 4-Aminobutyrate  via Proton Symport, Reversible
   4-Aminobutanoate [extracellular space] + H+ [extracellular space] ⇌ 4-Aminobutanoate [cytosol] + H+ [cytosol]

5. Acetoacetate Transport via Proton Symport
   Acetoacetate [extracellular space] + H+ [extracellular space] ⇌ Acetoacetate [cytosol] + H+ [cytosol]
   Genes: A599_RS0119240

6. Acetaldehyde Reversible Transport
   Acetaldehyde [extracellular space] ⇌ Acetaldehyde [cytosol]

7. Acetone Transport via Proton Symport
   Acetone [extracellular space] + H+ [extracellular space] ⇌ Acetone [cytosol] + H+ [cytosol]

8. N-Acetyl-D-glucosamine transport via PEP:Pyr PTS, EC 2.7.1.69
   N-acetyl-D-glucosamine [extracellular space] + Phosphoenolpyruvate [cytosol] → N-acetyl-D-glucosamine 6-phosphate(2-) [cytosol] + Pyruvate [cytosol]
   Genes: unknown gene and A599_RS0105740 and A599_RS0114670 and A599_RS0114670

9. acetate transporter
   Acetate [extracellular space] ⇌ Acetate [cytosol]

10. Adenosylcobalamin transport via ABC system
   Adenosylcobalamin [extracellular space] + ATP [cytosol] + H2O [cytosol] → Adenosylcobalamin [cytosol] + ADP [cytosol] + H+ [cytosol] + phosphate [cytosol]
   Genes: 1200349.3.1010_56.peg or 1200349.3.1011_54.peg or 1200349.3.1012_55.peg or 1200349.3.14_54.peg or 1200349.3.15_56.peg or 1200349.3.16_55.peg

11. L-alanyl-L-aspartate transport via ABC system
   L-alanyl-L-aspartate [extracellular space] + ATP [cytosol] + H2O [cytosol] → ADP [cytosol] + L-alanyl-L-aspartate [cytosol] + H+ [cytosol] + phosphate [cytosol]
   Genes: (A599_RS0120895 or A599_RS0101345 or A599_RS0110940) or (A599_RS0101355 or A599_RS0110950 or A599_RS0120905) or (A599_RS0120900 or A599_RS0110945 or A599_RS0101350) or (A599_RS0110960 or A599_RS0101365 or A599_RS0106885 or A599_RS0120890)

12. L-alanyl-L-glutamine transport via ABC system
   L-alanyl-L-glutamine [extracellular space] + ATP [cytosol] + H2O [cytosol] → ADP [cytosol] + L-alanyl-L-glutamine [cytosol] + H+ [cytosol] + phosphate [cytosol]
   Genes: (A599_RS0120895 or A599_RS0101345 or A599_RS0110940) or (A599_RS0120905 or A599_RS0110950 or A599_RS0101355) or (A599_RS0101350 or A599_RS0120900 or A599_RS0110945) or (A599_RS0101365 or A599_RS0110960 or A599_RS0120890 or A599_RS0106885)

13. L-alanyl-L-glutamate transport via ABC system
   L-alanyl-L-glutamate [extracellular space] + ATP [cytosol] + H2O [cytosol] → ADP [cytosol] + L-alanyl-L-glutamate [cytosol] + H+ [cytosol] + phosphate [cytosol]
   Genes: (A599_RS0110940 or A599_RS0101345 or A599_RS0120895) or (A599_RS0120905 or A599_RS0110950 or A599_RS0101355) or (A599_RS0110945 or A599_RS0120900 or A599_RS0101350) or (A599_RS0106885 or A599_RS0120890 or A599_RS0110960 or A599_RS0101365)

14. L-alanylglycine transport via ABC system
   L-alanylglycine [extracellular space] + ATP [cytosol] + H2O [cytosol] → ADP [cytosol] + L-alanylglycine [cytosol] + H+ [cytosol] + phosphate [cytosol]
   Genes: (A599_RS0110940 or A599_RS0101345 or A599_RS0120895) or (A599_RS0101355 or A599_RS0120905 or A599_RS0110950) or (A599_RS0101350 or A599_RS0110945 or A599_RS0120900) or (A599_RS0106885 or A599_RS0120890 or A599_RS0110960 or A599_RS0101365)

15. L-alanyl-L-histidine transport via ABC system
   L-alanyl-L-histidine [extracellular space] + ATP [cytosol] + H2O [cytosol] → ADP [cytosol] + L-alanyl-L-histidine [cytosol] + H+ [cytosol] + phosphate [cytosol]
   Genes: (A599_RS0110940 or A599_RS0101345 or A599_RS0120895) or (A599_RS0120905 or A599_RS0110950 or A599_RS0101355) or (A599_RS0101350 or A599_RS0110945 or A599_RS0120900) or (A599_RS0120890 or A599_RS0106885 or A599_RS0101365 or A599_RS0110960)

16. L-alanyl-L-leucine transport via ABC system
   L-alanyl-L-leucine [extracellular space] + ATP [cytosol] + H2O [cytosol] → ADP [cytosol] + L-alanyl-L-leucine [cytosol] + H+ [cytosol] + phosphate [cytosol]
   Genes: (A599_RS0101345 or A599_RS0120895 or A599_RS0110940) or (A599_RS0101355 or A599_RS0110950 or A599_RS0120905) or (A599_RS0120900 or A599_RS0110945 or A599_RS0101350) or (A599_RS0110960 or A599_RS0101365 or A599_RS0106885 or A599_RS0120890)

17. Transport of Alanine via Pat4
   L-alanine [extracellular space] ⇌ L-alanine [cytosol]
   Genes: 1200349.3.1035.peg or 1200349.3.1408.peg or 1200349.3.4170.peg

18. L-alanyl-L-threonine transport via ABC system
   L-alanyl-L-threonine [extracellular space] + ATP [cytosol] + H2O [cytosol] → ADP [cytosol] + L-alanyl-L-threonine [cytosol] + H+ [cytosol] + phosphate [cytosol]
   Genes: (A599_RS0101345 or A599_RS0120895 or A599_RS0110940) or (A599_RS0120905 or A599_RS0110950 or A599_RS0101355) or (A599_RS0110945 or A599_RS0120900 or A599_RS0101350) or (A599_RS0120890 or A599_RS0106885 or A599_RS0101365 or A599_RS0110960)

19. arbutin transport via PEP:Pyr PTS
   Arbutin [extracellular space] + Phosphoenolpyruvate [cytosol] → Arbutin 6-phosphate [cytosol] + Pyruvate [cytosol]
   Genes: unknown gene and (A599_RS0119450 or A599_RS0108425 or A599_RS0114085) and A599_RS0105740 and (A599_RS0108425 or A599_RS0114085 or A599_RS0119450) and (A599_RS0114085 or A599_RS0108425 or A599_RS0119450)

20. L-arabinose transport via ABC system, EC 3.6.3.17
   L-arabinose [extracellular space] + ATP [cytosol] + H2O [cytosol] → ADP [cytosol] + L-arabinose [cytosol] + H+ [cytosol] + phosphate [cytosol]
   Genes: ((A599_RS0119015 or A599_RS0116255 or A599_RS0104250) and A599_RS0104255 and A599_RS0104245) or (A599_RS0118285 or A599_RS0111410) or (A599_RS0108315 or A599_RS0116555) or (A599_RS0108320 or A599_RS0114325) or (unknown gene and A599_RS0111920 and A599_RS0103260) or A599_RS0108325

21. L-arginine transport via ABC system, EC 3.6.3.21
   L-arginine [extracellular space] + ATP [cytosol] + H2O [cytosol] → ADP [cytosol] + L-arginine [cytosol] + H+ [cytosol] + phosphate [cytosol]
   Genes: 1200349.3.2731_27.peg

22. L-aspartate reversible transport via proton symport
   L-aspartate [extracellular space] + H+ [extracellular space] ⇌ L-aspartate [cytosol] + H+ [cytosol]
   Genes: A599_RS0100455 or A599_RS0108570

23. Transport of (R)-3-hydroxybutanoate [extraorganism-cytosol](passive)
   (R)-3-hydroxybutyrate [extracellular space] ⇌ (R)-3-hydroxybutyrate [cytosol]
   Genes: A599_RS0113710 or A599_RS0123995

24. Biotin transport via ABC system
   ATP [cytosol] + Biotin [extracellular space] + H2O [cytosol] → ADP [cytosol] + Biotin [cytosol] + H+ [cytosol] + phosphate [cytosol]
   Genes: 1200349.3.3402_16.peg

25. Butanol transport via proton symport, reversible
   butanol [extracellular space] + H+ [extracellular space] ⇌ butanol [cytosol] + H+ [cytosol]

26. butanesulfonate transport via ABC system
   ATP [cytosol] + butanesulfonate [extracellular space] + H2O [cytosol] → ADP [cytosol] + butanesulfonate [cytosol] + H+ [cytosol] + phosphate [cytosol]
   Genes: (A599_RS0122245 or A599_RS0114210 or A599_RS0123955) and A599_RS0114215 and (A599_RS0114205 or A599_RS0122250)

27. Butyrate Transport via Proton Symport, Reversible
   Butyrate [extracellular space] + H+ [extracellular space] ⇌ Butyrate [cytosol] + H+ [cytosol]
   Genes: A599_RS0119240

28. Benzamide transport via proton symport
   Benzamide [extracellular space] + H+ [extracellular space] ⇌ Benzamide [cytosol] + H+ [cytosol]

29. beta-glucuronidase reaction product export Benzoate
   benzoate [cytosol] → benzoate [extracellular space]

30. Calcium transport via proton antiport, irreversible
   calcium(2+) [extracellular space] + H+ [cytosol] → calcium(2+) [cytosol] + H+ [extracellular space]
   Genes: WP_017209612.1 or A599_RS0105270

31. Cob(1)alamin transport via ABC system, EC 3.6.3.33
   ATP [cytosol] + Cob(I)alamin [extracellular space] + H2O [cytosol] → ADP [cytosol] + Cob(I)alamin [cytosol] + H+ [cytosol] + phosphate [cytosol]
   Genes: (A599_RS0114520 or A599_RS0109500) and unknown gene and (A599_RS0109505 or A599_RS0114530) and (A599_RS0109495 or A599_RS0114525)

32. Cob(II)alamin transport via ABC system
   ATP [cytosol] + Cob(II)alamin [extracellular space] + H2O [cytosol] → ADP [cytosol] + Cob(II)alamin [cytosol] + H+ [cytosol] + phosphate [cytosol]
   Genes: (A599_RS0114530 or A599_RS0109505) and (A599_RS0109495 or A599_RS0114525) and (A599_RS0109500 or A599_RS0114520)

33. cadmium transport out via ABC system, EC 3.6.3.3, 3.6.3.46
   ATP [cytosol] + Cadmium [cytosol] + H2O [cytosol] → ADP [cytosol] + Cadmium [extracellular space] + H+ [cytosol] + phosphate [cytosol]
   Genes: A599_RS0120205

34. cellobiose transport via PEPPyr PTS
   cellobiose [extracellular space] + Phosphoenolpyruvate [cytosol] → 6-Phospho-beta-D-glucosyl-(1,4)-D-glucose [cytosol] + Pyruvate [cytosol]
   Genes: ((A599_RS0107020 or A599_RS0115185 or A599_RS0100075 or A599_RS0120075 or A599_RS0104145 or A599_RS0111225 or A599_RS0114685 or A599_RS0115205) and (A599_RS0107030 or A599_RS0114695 or A599_RS0119290 or A599_RS0104135 or A599_RS0120065 or A599_RS0115195 or A599_RS0100060 or A599_RS0108255 or A599_RS0115215 or A599_RS0111015)) or (A599_RS0115210 or A599_RS0100065 or A599_RS0114700 or A599_RS0107025 or A599_RS0115190 or A599_RS0104140 or A599_RS0119285 or A599_RS0120070 or A599_RS0111230 or A599_RS0104365)

35. L-cysteinylglycine transport via ABC system
   ATP [cytosol] + L-cysteinylglycine [extracellular space] + H2O [cytosol] → ADP [cytosol] + L-cysteinylglycine [cytosol] + H+ [cytosol] + phosphate [cytosol]
   Genes: (A599_RS0110940 or A599_RS0120895 or A599_RS0101345) or (A599_RS0120905 or A599_RS0110950 or A599_RS0101355) or (A599_RS0110945 or A599_RS0120900 or A599_RS0101350) or (A599_RS0110960 or A599_RS0101365 or A599_RS0106885 or A599_RS0120890)

36. choline transport via ABC system
   ATP [cytosol] + Choline [extracellular space] + H2O [cytosol] → ADP [cytosol] + Choline [cytosol] + H+ [cytosol] + phosphate [cytosol]
   Genes: A599_RS0124975

37. Choline ABC transport
   ATP [cytosol] + Choline sulfate [extracellular space] + H2O [cytosol] → ADP [cytosol] + Choline sulfate [cytosol] + H+ [cytosol] + phosphate [cytosol]
   Genes: A599_RS0124975

38. CO2 Transporter via Diffusion
   CO2 [extracellular space] ⇌ CO2 [cytosol]

39. cobalt transport in/out via permease (no H+)
   Co2+ [cytosol] ⇌ Co2+ [extracellular space]
   Genes: A599_RS0105275 or A599_RS0107580

40. D-Alanine Transport via Proton Symport
   D-alanine [extracellular space] + H+ [extracellular space] ⇌ D-alanine [cytosol] + H+ [cytosol]
   Genes: (A599_RS0124885 or A599_RS0114645 or A599_RS0101320) or ((A599_RS0124885 or A599_RS0114645 or A599_RS0101320) and unknown gene)

41. 2-dehydro-3-deoxy-D-gluconate transport via proton symport, reversible
   2-Dehydro-3-deoxy-D-gluconate [extracellular space] + H+ [extracellular space] ⇌ 2-Dehydro-3-deoxy-D-gluconate [cytosol] + H+ [cytosol]
   Genes: A599_RS0101505 or A599_RS0109625

42. Gemcitabine (2,2-difluorodeoxycytidine) Purine nucleoside ABC transporter
   ATP [cytosol] + Gemcitabine [extracellular space] + H2O [cytosol] → ADP [cytosol] + Gemcitabine [cytosol] + H+ [cytosol] + phosphate [cytosol]

43. 2,2-Difluorodeoxyuridine export
   2,2-Difluorodeoxyuridine [cytosol] → 2,2-Difluorodeoxyuridine [extracellular space]

44. 5,6-Dihydro 5-Fluoro Uracil Transport via Faciliated Diffusion
   5,6-Dihydro-5-fluorouracil [extracellular space] ⇌ 5,6-Dihydro-5-fluorouracil [cytosol]

45. Deoxyribose transport via ABC system
   ATP [cytosol] + 2-deoxy-D-ribose [extracellular space] + H2O [cytosol] → ADP [cytosol] + 2-deoxy-D-ribose [cytosol] + H+ [cytosol] + phosphate [cytosol]
   Genes: unknown gene and (A599_RS0109635 or A599_RS0121085) and A599_RS0121080 and (A599_RS0121090 or A599_RS0109630)

46. d_Serine transport via proton symport
   H+ [extracellular space] + D-serine [extracellular space] ⇌ H+ [cytosol] + D-serine [cytosol]
   Genes: A599_RS0124885 or A599_RS0114645 or A599_RS0101320

47. D-Lactate Transport via Proton Symport
   H+ [extracellular space] + D-lactate [extracellular space] ⇌ H+ [cytosol] + D-lactate [cytosol]

48. ethanesulfonate transport via ABC system
   ATP [cytosol] + ethanesulfonate [extracellular space] + H2O [cytosol] → ADP [cytosol] + ethanesulfonate [cytosol] + H+ [cytosol] + phosphate [cytosol]
   Genes: (A599_RS0122250 or A599_RS0114205) and A599_RS0114215 and (A599_RS0114210 or A599_RS0122245 or A599_RS0123955)

49. ethanol reversible transport via proton symport
   Ethanol [extracellular space] + H+ [extracellular space] ⇌ Ethanol [cytosol] + H+ [cytosol]

50. iron (II) transport via ABC system
   ATP [cytosol] + Fe2+ [extracellular space] + H2O [cytosol] → ADP [cytosol] + Fe2+ [cytosol] + H+ [cytosol] + phosphate [cytosol]
   Genes: A599_RS0117255 or A599_RS0115910

51. iron (III) transport via ABC system, EC 3.6.3.30
   ATP [cytosol] + Fe3+ [extracellular space] + H2O [cytosol] → ADP [cytosol] + Fe3+ [cytosol] + H+ [cytosol] + phosphate [cytosol]

52. Folate Transport by ABCa11
   ATP [cytosol] + Folate [cytosol] + H2O [cytosol] → ADP [cytosol] + Folate [extracellular space] + H+ [cytosol] + phosphate [cytosol]
   Genes: 1200349.3.4252_26.peg or 1200349.3.4253_27.peg

53. formate transport via diffusion
   Formate [extracellular space] ⇌ Formate [cytosol]

54. D-fructose transport via PEP:Pyr PTS
   D-Fructose [extracellular space] + Phosphoenolpyruvate [cytosol] → D-Fructose 1-phosphate [cytosol] + Pyruvate [cytosol]
   Genes: (A599_RS0120815 or A599_RS0109815 or A599_RS0105545 or A599_RS0125850) and (A599_RS0125850 or A599_RS0105545 or A599_RS0109815) and unknown gene and A599_RS0105740 and (A599_RS0105545 or A599_RS0109810 or A599_RS0120825 or A599_RS0113740 or A599_RS0125850)

55. fumarate irreversible transport via symport
   Fumarate [extracellular space] + H+ [extracellular space] → Fumarate [cytosol] + H+ [cytosol]

56. D-galactonate transport via proton symport, reversible
   D-Galactonate [extracellular space] + H+ [extracellular space] ⇌ D-Galactonate [cytosol] + H+ [cytosol]
   Genes: WP_017211169.1 or WP_017211204.1 or A599_RS0114650 or A599_RS0114835

57. Galactitol transport via PEP:Pyr PTS
   galactitol [extracellular space] + Phosphoenolpyruvate [cytosol] → Galactitol 1-phosphate [cytosol] + Pyruvate [cytosol]
   Genes: (A599_RS0105610 or A599_RS0117440 or A599_RS0106010) and (A599_RS0106015 or A599_RS0117445 or A599_RS0105615) and A599_RS0105740 and unknown gene and (A599_RS0117450 or A599_RS0105620 or A599_RS0106020)

58. galacturonate transport in via proton symport
   D-Galacturonate [cytosol] + H+ [cytosol] ⇌ D-Galacturonate [extracellular space] + H+ [extracellular space]

59. D-galactose transport via ABC system, EC 3.6.3.17
   ATP [cytosol] + D-Galactose [extracellular space] + H2O [cytosol] → ADP [cytosol] + D-Galactose [cytosol] + H+ [cytosol] + phosphate [cytosol]
   Genes: A599_RS0123025 and A599_RS0123030 and (A599_RS0122995 or A599_RS0106965 or A599_RS0102250 or A599_RS0103060 or A599_RS0123035 or A599_RS27205 or A599_RS0117405 or A599_RS0123005 or A599_RS0113725 or A599_RS0113945 or A599_RS0118760 or A599_RS0118865 or A599_RS0121530 or A599_RS0101435 or A599_RS0117470 or A599_RS0123000 or A599_RS27210 or A599_RS0121490 or A599_RS0113355 or A599_RS0103045)

60. Galactose Transport (Uniport)
   D-Galactose [extracellular space] ⇌ D-Galactose [cytosol]

61. D-glucosamine transport via PEP:Pyr PTS
   D-Glucosamine [extracellular space] + Phosphoenolpyruvate [cytosol] → D-Glucosamine 6-phosphate [cytosol] + Pyruvate [cytosol]
   Genes: A599_RS0105740 and unknown gene

62. D-glucose transport via ABC system, EC 3.6.3.17
   ATP [cytosol] + D-glucose [extracellular space] + H2O [cytosol] → ADP [cytosol] + D-glucose [cytosol] + H+ [cytosol] + phosphate [cytosol]
   Genes: ((A599_RS0119015 or A599_RS0116255 or A599_RS0104250) and A599_RS0104255 and A599_RS0104245) or (A599_RS0111410 or A599_RS0118285)

63. D-glucose transport via PEP:Pyr PTS
   D-glucose [extracellular space] + Phosphoenolpyruvate [cytosol] → D-Glucose 6-phosphate [cytosol] + Pyruvate [cytosol]
   Genes: (unknown gene and (A599_RS0121240 or A599_RS0114675 or A599_RS0125900) and unknown genes and (A599_RS0121240 or A599_RS0114675 or A599_RS0125900) and A599_RS0105740 and unknown genes or ((A599_RS0119960 or A599_RS0121135 or A599_RS0120225 or A599_RS0121250) and (A599_RS0120225 or A599_RS0121135 or A599_RS0119960 or A599_RS0121250))

64. L-glutamate transport via proton symport, reversible
   L-glutamate [extracellular space] + H+ [extracellular space] ⇌ L-glutamate [cytosol] + H+ [cytosol]
   Genes: A599_RS0108570 or A599_RS0100455

65. Glycyl-L-asparagine transport via ABC system
   ATP [cytosol] + Glycyl-L-asparagine [extracellular space] + H2O [cytosol] → ADP [cytosol] + Glycyl-L-asparagine [cytosol] + H+ [cytosol] + phosphate [cytosol]
   Genes: (A599_RS0110940 or A599_RS0120895 or A599_RS0101345) or (A599_RS0120905 or A599_RS0110950 or A599_RS0101355) or (A599_RS0101350 or A599_RS0120900 or A599_RS0110945) or (A599_RS0110960 or A599_RS0101365 or A599_RS0106885 or A599_RS0120890)

66. Glycyl-L-aspartate transport via ABC system
   ATP [cytosol] + Glycyl-L-aspartate [extracellular space] + H2O [cytosol] → ADP [cytosol] + Glycyl-L-aspartate [cytosol] + H+ [cytosol] + phosphate [cytosol]
   Genes: (A599_RS0120895 or A599_RS0101345 or A599_RS0110940) or (A599_RS0101355 or A599_RS0120905 or A599_RS0110950) or (A599_RS0110945 or A599_RS0120900 or A599_RS0101350) or (A599_RS0106885 or A599_RS0120890 or A599_RS0110960 or A599_RS0101365)

67. Glycine betaine transport via ABC system
   ATP [cytosol] + glycine betaine [extracellular space] + H2O [cytosol] → ADP [cytosol] + glycine betaine [cytosol] + H+ [cytosol] + phosphate [cytosol]
   Genes: A599_RS0110490 or (A599_RS0110485 or A599_RS0110480)

68. sn-Glycerol 3-phosphate transport via ABC system, EC 3.6.3.20
   ATP [cytosol] + Glycerol 3-phosphate [extracellular space] + H2O [cytosol] → ADP [cytosol] + Glycerol 3-phosphate [cytosol] + H+ [cytosol] + phosphate [cytosol]
   Genes: (A599_RS0111395 or A599_RS0125975) or A599_RS0111400 or A599_RS0111405

69. Gly-Cys ABC transporter
   ATP [cytosol] + Gly-Cys [extracellular space] + H2O [cytosol] → ADP [cytosol] + Gly-Cys [cytosol] + H+ [cytosol] + phosphate [cytosol]
   Genes: (A599_RS0110940 or A599_RS0120895 or A599_RS0101345) or (A599_RS0120905 or A599_RS0110950 or A599_RS0101355) or (A599_RS0101350 or A599_RS0110945 or A599_RS0120900) or (A599_RS0120890 or A599_RS0106885 or A599_RS0101365 or A599_RS0110960)

70. Glycerol Transport via Channel
   Glycerol [cytosol] ⇌ Glycerol [extracellular space]
   Genes: A599_RS0114565

71. Glycyl-L-glutamine transport via ABC system
   ATP [cytosol] + Glycyl-L-glutamine [extracellular space] + H2O [cytosol] → ADP [cytosol] + Glycyl-L-glutamine [cytosol] + H+ [cytosol] + phosphate [cytosol]
   Genes: (A599_RS0120895 or A599_RS0101345 or A599_RS0110940) or (A599_RS0101355 or A599_RS0120905 or A599_RS0110950) or (A599_RS0101350 or A599_RS0110945 or A599_RS0120900) or (A599_RS0120890 or A599_RS0106885 or A599_RS0101365 or A599_RS0110960)

72. Glycyl-L-glutamate transport via ABC system
   ATP [cytosol] + Glycyl-L-glutamate [extracellular space] + H2O [cytosol] → ADP [cytosol] + Glycyl-L-glutamate [cytosol] + H+ [cytosol] + phosphate [cytosol]
   Genes: (A599_RS0110940 or A599_RS0120895 or A599_RS0101345) or (A599_RS0101355 or A599_RS0110950 or A599_RS0120905) or (A599_RS0101350 or A599_RS0120900 or A599_RS0110945) or (A599_RS0120890 or A599_RS0106885 or A599_RS0101365 or A599_RS0110960)

73. Transport of Glycylleucine by the Apical Pept1 Amino Acid Transporters
   Glycylleucine [extracellular space] + H+ [extracellular space] → Glycylleucine [cytosol] + H+ [cytosol]
   Genes: (A599_RS0120895 or A599_RS0101345 or A599_RS0110940) or (A599_RS0101355 or A599_RS0110950 or A599_RS0120905) or (A599_RS0101350 or A599_RS0110945 or A599_RS0120900) or (A599_RS0120890 or A599_RS0106885 or A599_RS0101365 or A599_RS0110960)

74. Glycyl-L-methionine transport via ABC system
   ATP [cytosol] + Glycyl-L-methionine [extracellular space] + H2O [cytosol] → ADP [cytosol] + Glycyl-L-methionine [cytosol] + H+ [cytosol] + phosphate [cytosol]
   Genes: (A599_RS0120895 or A599_RS0101345 or A599_RS0110940) or (A599_RS0120905 or A599_RS0110950 or A599_RS0101355) or (A599_RS0101350 or A599_RS0110945 or A599_RS0120900) or (A599_RS0106885 or A599_RS0120890 or A599_RS0110960 or A599_RS0101365)

75. Glycyl-L-phenylalanine transport via ABC system
   ATP [cytosol] + Glycylphenylalanine [extracellular space] + H2O [cytosol] → ADP [cytosol] + Glycylphenylalanine [cytosol] + H+ [cytosol] + phosphate [cytosol]
   Genes: (A599_RS0101345 or A599_RS0120895 or A599_RS0110940) or (A599_RS0101355 or A599_RS0120905 or A599_RS0110950) or (A599_RS0101350 or A599_RS0110945 or A599_RS0120900) or (A599_RS0106885 or A599_RS0120890 or A599_RS0110960 or A599_RS0101365)

76. Glycyl-L-proline transport via ABC system
   ATP [cytosol] + Glycylproline [extracellular space] + H2O [cytosol] → ADP [cytosol] + Glycylproline [cytosol] + H+ [cytosol] + phosphate [cytosol]
   Genes: (A599_RS0110940 or A599_RS0120895 or A599_RS0101345) or (A599_RS0101355 or A599_RS0110950 or A599_RS0120905) or (A599_RS0110945 or A599_RS0120900 or A599_RS0101350) or (A599_RS0120890 or A599_RS0106885 or A599_RS0101365 or A599_RS0110960)

77. Glycyl-L-tyrosine transport via ABC system
   ATP [cytosol] + Glycyl-L-tyrosine [extracellular space] + H2O [cytosol] → ADP [cytosol] + Glycyl-L-tyrosine [cytosol] + H+ [cytosol] + phosphate [cytosol]
   Genes: (A599_RS0120895 or A599_RS0101345 or A599_RS0110940) or (A599_RS0120905 or A599_RS0110950 or A599_RS0101355) or (A599_RS0101350 or A599_RS0110945 or A599_RS0120900) or (A599_RS0106885 or A599_RS0120890 or A599_RS0110960 or A599_RS0101365)

78. Glycine Reversible Transport via Proton Symport
   Glycine [extracellular space] + H+ [extracellular space] ⇌ Glycine [cytosol] + H+ [cytosol]
   Genes: 1200349.3.1035_7.peg or 1200349.3.1408_7.peg or 1200349.3.4170_7.peg

79. H2O Transport via Diffusion
   H2O [extracellular space] ⇌ H2O [cytosol]

80. hydrogen transport
   Hydrogen [cytosol] ⇌ Hydrogen [extracellular space]

81. Heme transport via ABC system, EC 3.6.3.41
   ATP [cytosol] + H2O [cytosol] + Protoheme [extracellular space] → ADP [cytosol] + H+ [cytosol] + Protoheme [cytosol] + phosphate [cytosol]

82. hexanesulfonate transport via ABC system
   ATP [cytosol] + H2O [cytosol] + hexanesulfonate [extracellular space] → ADP [cytosol] + H+ [cytosol] + hexanesulfonate [cytosol] + phosphate [cytosol]
   Genes: A599_RS0114215 and (A599_RS0123955 or A599_RS0114210 or A599_RS0122245) and (A599_RS0114205 or A599_RS0122250)